Organism: Acer truncatum
Source: MapMan bin assignment (PLAZA 5.0)

Genes assigned to this bin (3):
- Atru.chr2.589
- Atru.chr6.1917
- Atru.chr2.580

MapMan bin: Multi-process regulation > Programmed Cell Death (PCD) system > PCD suppressor (BON)
Identifier: 27.2.5
Parent bin: Multi-process regulation > Programmed Cell Death (PCD) system
